One subsystem of EMBL GEMs Halobacillus halophilus DSM 2266 type strain DSM 2266, a genome-scale metabolic model of Halobacillus halophilus DSM 2266 type strain DSM 2266: 3 reactions and 2 genes.
The model file names no subsystems; reactions are grouped by the subsystem or pathway that their identifiers have in BiGG, VMH, KEGG or MetaCyc, so a group may be only a fragment of its pathway.

- Methanesulfonate + O2 + Flavin mononucleotide reduced => Formaldehyde + FMN + H+ + H2O + Sulfite in the cytosol. FmnRD dependent monooxygenase  methanesulfonate, no gene assigned.
- 4 H+ + 3 Nicotinamide adenine dinucleotide phosphate - reduced + Sulfite => 3 H2O + Hydrogen sulfide + 3 Nicotinamide adenine dinucleotide phosphate in the cytosol. Sulfite reductase  NADPH2 (EC 1.8.1.2), encoded by WP_014642926.1 or WP_014642927.1.
- O2 + Taurine + Flavin mononucleotide reduced => FMN + H+ + H2O + Sulfite + Aminoacetaldehyde in the cytosol. FMN dependent monooxygenase  taurine, no gene assigned.

Genes: WP_014642926.1, WP_014642927.1

Subsystem: Phosphate and sulfur